Organism: Scytalidium lignicola. Proteins placed by automatic annotation (unreviewed entries).

Member: gluconokinase (EC 2.7.1.12). Genes: B7463_g340 (A0A3E2HRI9)
  D-gluconate + ATP = 6-phospho-D-gluconate + ADP + H(+) [RHEA:19433]

Pathway: D-gluconate degradation (carbohydrate acid metabolism) in Scytalidium lignicola.
